Ligand: lect2.1
Organism: Danio rerio

Receptors in cell-cell communication lists:
- tie1 (Tyrosine-protein kinase receptor Tie-1 (Fragment)): listed by ConnectomeDB2025; inferred from the human pair; PMID 31474362